Citric Acid Cycle in Aeromonas eucrenophila CECT 4224
Subsystem of EMBL GEMs Aeromonas eucrenophila CECT 4224, a genome-scale metabolic model of Aeromonas eucrenophila CECT 4224. It holds 13 reactions and 19 genes.
The model file names no subsystems; reactions are grouped by the subsystem or pathway that their identifiers have in BiGG, VMH, KEGG or MetaCyc, so a group may be only a fragment of its pathway.

1. Oxoglutarate dehydrogenase (dihydrolipoamide S-succinyltransferase), EC 2.3.1.61
   CoA + S Succinyldihydrolipoamide → Succinyl-CoA + Dihydrolipoamide  (cytosol)

2. Succinyl-CoA synthetase (ADP-forming), EC 6.2.1.5
   ATP + CoA + Succinate ⇌ ADP + Phosphate + Succinyl-CoA  (cytosol)
   Genes: WP_042638718.1 and WP_042638720.1

3. Fumarate reductase
   Fumarate + Menaquinol 8 → Menaquinone 8 + Succinate  (cytosol)
   Genes: WP_025326128.1 and WP_033130991.1 and WP_042643995.1 and WP_042643997.1

4. Fumarate reductase, EC 1.3.99.1
   2-Demethylmenaquinol 8 + Fumarate → 2-Demethylmenaquinone 8 + Succinate  (cytosol)
   Genes: WP_025326128.1 and WP_033130991.1 and WP_042643995.1 and WP_042643997.1

5. Fumarase, EC 4.2.1.2
   Fumarate + H2O ⇌ L-Malate  (cytosol)
   Genes: WP_042638039.1 or WP_042644938.1

6. Malate dehydrogenase, EC 1.1.1.37
   L-Malate + NAD+ ⇌ H+ + NADH + Oxaloacetate  (cytosol)
   Genes: WP_033129205.1

7. Citrate synthase, EC 2.3.3.3
   Acetyl-CoA + H2O + Oxaloacetate → Citrate + CoA + H+  (cytosol)
   Genes: WP_033132488.1

8. Aconitase, EC 4.2.1.3
   Citrate ⇌ Isocitrate  (cytosol)
   Genes: WP_042641451.1

9. Aconitase (half-reaction B, Isocitrate hydro-lyase), EC 4.2.1.3
   Cis-Aconitate + H2O ⇌ Isocitrate  (cytosol)
   Genes: WP_042641451.1

10. Isocitrate dehydrogenase (NADP), EC 1.1.1.42
   Isocitrate + NADP+ ⇌ 2-Oxoglutarate + CO2 + NADPH  (cytosol)
   Genes: WP_042639942.1

11. 2-Oxogluterate dehydrogenase, EC 2.3.1.61
   2-Oxoglutarate + CoA + NAD+ → CO2 + NADH + Succinyl-CoA  (cytosol)
   Genes: WP_042638722.1 and WP_042638724.1 and WP_042641241.1

12. Aconitase (half-reaction A, Citrate hydro-lyase), EC 4.2.1.3
   Citrate ⇌ Cis-Aconitate + H2O  (cytosol)
   Genes: WP_042641451.1

13. Succinate dehydrogenase, EC 1.3.5.1
   FADH2 + Fumarate → FAD + Succinate  (cytosol)
   Genes: WP_033132489.1 and WP_033132490.1 and WP_042638726.1 and WP_042638728.1

Genes: WP_042641451.1, WP_042638722.1, WP_042638724.1, WP_042641241.1, WP_033132488.1, WP_025326128.1, WP_033130991.1, WP_042643995.1, WP_042643997.1, WP_042638039.1, WP_042644938.1, WP_042639942.1, WP_033129205.1, WP_033132489.1, WP_033132490.1, WP_042638726.1, WP_042638728.1, WP_042638718.1, WP_042638720.1